# Regulation of actin cytoskeleton - Rhinichthys klamathensis goyatoka (western speckled dace)
KEGG pathway rkg04810
Organism: Rhinichthys klamathensis goyatoka (western speckled dace) (Eukaryotes > Animals > Fishes > Cypriniformes)
Projected from a reference pathway through KEGG orthologs, so not all of it need apply to this organism.
Class: Cellular Processes > Cell motility

## Interactions and regulation (reference wiring, genes placed by orthology)
- Key: -> activation, -| inhibition, => induced expression, =| repressed expression, --- binding, -+- dissociation, ..> indirect effect, -/- lost interaction, ... state change.
- 1-Acyl-sn-glycerol 3-phosphate -> lpar1 group (lpar1, lpar2a, lpar2b, lpar4)
- lpar1 group -> gna12a/gna13b/gna13a
- gna12a/gna13b/gna13a -> arhgef1/arhgef12b/arhgef12a
- arhgef1/arhgef12b/arhgef12a -> rhoaa group (rhoaa, rhoab, rhocb, rhoca, rhoac, 130072741 [RHOA])
- rhoaa group -> rock1/rock2a/rock2b; diaph2
- rhoaa group -| rac1a group (rac1a, rac2, rac3a, rac3b, 130084982 [RAC1], 130084983 [RAC1], 130084984 [RAC1], 130105874 [RAC1])
- rac1a group -> iqgap1/iqgap2/iqgap3; baiap2b/baiap2a/zgc:158689; pak1 group (pak1, pak2b, pak2a, pak4, pak6b, 130082480 [PAK3], 130085684 [PAK6])
- rac1a group -| the complex of abi2b/abi2a + nckap1l/130072016 [NCKAP1] + cyfip2/cyfip1
- pak1 group phosphorylates arhgef6/arhgef7b/arhgef7a and limk1a/limk1b/limk2
- pak1 group -| mylk5 group (mylk5, mylkb, mylk3, mylk2, mylk4b, mylka, mylk4a, 130084190 [MYLK]) (phosphorylation)
- arhgef6/arhgef7b/arhgef7a -> git1; rac1a group
- arhgef6/arhgef7b/arhgef7a -| arhgef1/arhgef12b/arhgef12a
- git1 -| pxnb/pxna
- mylk5 group phosphorylates myl2a group (myl2a, myl2b, myl7, myl9b, myl9a, myl10, myl12.1, myl12.2, mylpfb, mylpfa)
- limk1a/limk1b/limk2 -| cfl1l/cfl2 (phosphorylation)
- the complex of abi2b/abi2a + nckap1l/130072016 [NCKAP1] + cyfip2/cyfip1 -| the complex of wasf1 + brk1
- the complex of wasf1 + brk1 -> actr2b group (actr2b, actr2a, actr3b, actr3, arpc1a, arpc1b, arpc2, arpc3, arpc4l, arpc4, arpc5lb, arpc5b, arpc5a, arpc5la, zgc:101810, zgc:86896)
- baiap2b/baiap2a/zgc:158689 -> wasf2
- wasf2 -> actr2b group
- rock1/rock2a/rock2b -> myl2a group
- rock1/rock2a/rock2b phosphorylates slc9a1b/slc9a1a, pip5k1cb group (pip5k1cb, pip5k1bb, pip5k1ba, pip5k1ab, pip5k1aa, pip5k1ca, pip4k2ca, pip4k2cb, pip4k2aa, pip4k2ab, pikfyve) and limk1a/limk1b/limk2
- rock1/rock2a/rock2b -| ppp1cc group (ppp1cc, ppp1cb, ppp1caa, ppp1cab, zmp:0000001167, ppp1r12a, 130079564 [PPP1C], 130073010 [PPP1R12B]) (phosphorylation)
- pip5k1cb group is linked to vcla/vclb and actn4/actn1 via 1-Phosphatidyl-D-myo-inositol 4,5-bisphosphate/1-Phosphatidyl-1D-myo-inositol 3,4-bisphosphate
- slc9a1b/slc9a1a -> ezrb group (ezrb, ezra, msna, 130087734 [RDX])
- ppp1cc group -| myl2a group (dephosphorylation)
- diaph2 -> pfn2b group (pfn2b, pfn2a, pfn1, pfn4)
- cxcl12b -> cxcr4a/cxcr4b
- cxcr4a/cxcr4b -> gna12a/gna13b/gna13a
- f2 -> f2r group (f2r, 130090699 [F2R], 130090712 [F2R], 130090713 [F2R], 130090736 [F2R])
- f2r group -> gna12a/gna13b/gna13a
- ins/insb/130088398 [INS] -> egfra group (egfra, fgfr1b, fgfr1a, fgfr2, fgfr3, fgfr4, pdgfra, pdgfrb, 130084114 [EGFR], 130097444 [EGFR])
- egfra group -> sos1/sos2
- sos1/sos2 -> hrasb group (hrasb, hrasa, kras, nras, rras2, rras, mrasb, zgc:55558)
- hrasb group -> braf group (braf, raf1b, raf1a, mos); pik3ca group (pik3ca, pik3cd, pik3cb, pik3r2, pik3r1, 130091371 [PIK3R1_2_3]); arhgef6
- braf group phosphorylates map2k1/map2k2a
- map2k1/map2k2a phosphorylates mapk3/mapk1
- mapk3/mapk1 -| rock1/rock2a/rock2b (phosphorylation)
- arhgef6 -> rac1a group
- egf group (egf, fgf1b, fgf1a, fgf2, fgf8a, fgf18b, fgf10a, fgf24, fgf5, fgf6a, fgf16, fgf7, fgf9, fgf6b, fgf18a, fgf8b, fgf10b, fgf3, fgf4, fgf20b, fgf17, fgf22, fgf20a, fgf19, fgf21, fgf23, pdgfbb, pdgfab, pdgfba, pdgfd, pdgfc, 130103468 [PDGFA]) -> egfra group
- fn1a -> itga1 group (itga1, itga2.2, itga2b, itga3a, itga3b, itga4, itga5, itga6a, itga6l, itga6b, itga7, itga8, itga9, itga11a, itga11b, itgav, zmp:0000001082, itgae.2, itgb1a, itgb2, itgb3a, itgb3b, itgb4, itgb5, itgb6, itgb7, 130097410 [ITGAL], 130080441 [ITGAM], 130080608 [ITGAM], 130080610 [ITGAM], 130080612 [ITGAM])
- itga1 group -> src; the complex of crkl/crk + bcar1 + ptk2aa/ptk2ab
- src phosphorylates arhgap35b/arhgap35a
- arhgap35b/arhgap35a -| rhoaa group
- the complex of crkl/crk + bcar1 + ptk2aa/ptk2ab -> dock1/130090636 [DOCK1]
- dock1/130090636 [DOCK1] -> rac1a group
- Acetylcholine -> bdkrb1 group (bdkrb1, bdkrb2, chrm1b, chrm1a, chrm2b, chrm2a, chrm3a, chrm3b, chrm4b, chrm4a, chrm5b, chrm5a, si:dkey-63b1.1)
- bdkrb1 group -> gng12a/gng12b
- gng12a/gng12b -> fgd1/fgd; pak1 group
- fgd1/fgd -> cdc42l
- cdc42l -> pak1 group; iqgap1/iqgap2/iqgap3; diaph3; wasla/waslb
- diaph3 -> baiap2b/baiap2a/zgc:158689
- baiap2b/baiap2a/zgc:158689 -> enah
- wasla/waslb -> actr2b group
- kng1 -> bdkrb1 group
- c5 group (c5, c7a, c8a, c8b, c8g, c9) -> akt3a group (akt3a, akt1, akt2, 130086533 [AKT])
- akt3a group -> rgcc/si:dkey-27i16.2 (phosphorylation)
- rgcc/si:dkey-27i16.2 -> rhoaa group
- vav3b group (vav3b, vav3a, vav2, tiam1a, 130076425 [VAV]) is linked to pik3ca group via Phosphatidylinositol-3,4,5-trisphosphate
- vav3b group -> rac1a group
- apc2/apc -> arhgef4/spata13
- arhgef4/spata13 -> rac1a group
- actb1/actb2 --- actr2b group
- actb1/actb2 --- cfl1l/cfl2; pfn2b group; tmsb4x/tmsb2/130087809 [TMSB4]
- ssh1b group (ssh1b, ssh2a, ssh2b, ssh1a, si:ch211-203d1.3) dephosphorylates cfl1l/cfl2
- myh10/myh9a/myh11a --- actb1/actb2; myl2a group
- vcla/vclb is linked to pip5k1cb group via 1-Phosphatidyl-D-myo-inositol 4,5-bisphosphate/1-Phosphatidyl-1D-myo-inositol 3,4-bisphosphate
- pip5k1cb group -| gsna group (gsna, scin, scinlb, gsnb, scinla)

## Genes
- lpar1 (130085960): lysophosphatidic acid receptor 1 [K04289]
- lpar2a (130086251): lysophosphatidic acid receptor 2a [K04291]
- lpar2b (130071858): lysophosphatidic acid receptor 2b isoform X1 [K04291]
- lpar4 (130106555): lysophosphatidic acid receptor 4 [K04275]
- cxcl12b (130103548): chemokine (C-X-C motif) ligand 12b (stromal cell-derived factor 1) [K10031]
- cxcr4a (130101382): C-X-C chemokine receptor type 4a [K04189]
- cxcr4b (130076615): C-X-C chemokine receptor type 4b [K04189]
- f2 (130069732): prothrombin [K01313; EC 3.4.21.5]
- 130090699: proteinase-activated receptor 1-like [K03914]
- 130090712: proteinase-activated receptor 1-like [K03914]
- 130090713: proteinase-activated receptor 1-like [K03914]
- 130090736: proteinase-activated receptor 1-like [K03914]
- f2r (130069477): proteinase-activated receptor 1 [K03914]
- ins (130072624): insulin [K04526]
- insb (130075603): preproinsulin b [K04526]
- 130088398: insulin [K04526]
- egf (130095158): pro-epidermal growth factor [K04357]
- fgf1b (130073612): fibroblast growth factor 1b [K18496]
- fgf1a (130084717): putative fibroblast growth factor 1 [K18496]
- fgf2 (130075364): fibroblast growth factor 2 [K18497]
- fgf8a (130072795): fibroblast growth factor 8 [K04358]
- fgf18b (130082937): fibroblast growth factor 18b [K04358]
- fgf10a (130102292): fibroblast growth factor 10a [K04358]
- fgf24 (130084725): fibroblast growth factor 24 isoform X1 [K04358]
- fgf5 (130085014): fibroblast growth factor 5 [K04358]
- fgf6a (130085292): fibroblast growth factor 6a [K04358]
- fgf16 (130076782): fibroblast growth factor 16 [K04358]
- fgf7 (130103984): fibroblast growth factor 7 [K04358]
- fgf9 (130076874): fibroblast growth factor 4A isoform X1 [K04358]
- fgf6b (130069584): fibroblast growth factor 6b [K04358]
- fgf18a (130078456): fibroblast growth factor 18a isoform X1 [K04358]
- fgf8b (130087868): fibroblast growth factor 8b [K04358]
- fgf10b (130088169): fibroblast growth factor 10b [K04358]
- fgf3 (130097280): fibroblast growth factor 3 [K04358]
- fgf4 (130097282): fibroblast growth factor 4 [K04358]
- fgf20b (130071426): fibroblast growth factor 20b [K04358]
- fgf17 (130081801): fibroblast growth factor 17 [K04358]
- fgf22 (130089214): fibroblast growth factor 22 [K04358]
- fgf20a (130089453): fibroblast growth factor 20a [K04358]
- fgf19 (130097283): fibroblast growth factor 19 [K22603]
- fgf21 (130078613): fibroblast growth factor 21 [K22429]
- fgf23 (130069552): fibroblast growth factor 23 [K22428]
- pdgfbb (130101075): platelet-derived growth factor subunit B [K04359]
- 130103468: platelet-derived growth factor subunit A-like isoform X1 [K04359]
- pdgfab (130069207): platelet-derived growth factor alpha polypeptide b isoform X1 [K04359]
- pdgfba (130103429): adenylate cyclase, terminal-differentiation specific isoform X1 [K17386]
- pdgfd (130072480): platelet-derived growth factor D [K05450]
- pdgfc (130095149): platelet-derived growth factor C isoform X1 [K05450]
- 130084114: epidermal growth factor receptor-like [K04361; EC 2.7.10.1]
- 130097444: epidermal growth factor receptor-like [K04361; EC 2.7.10.1]
- egfra (130097620): epidermal growth factor receptor isoform X1 [K04361; EC 2.7.10.1]
- fgfr1b (130077891): fibroblast growth factor receptor 1b isoform X1 [K04362; EC 2.7.10.1]
- fgfr1a (130082101): fibroblast growth factor receptor 1-A isoform X1 [K04362; EC 2.7.10.1]
- fgfr2 (130085075): fibroblast growth factor receptor 2 isoform X1 [K05093; EC 2.7.10.1]
- fgfr3 (130102901): fibroblast growth factor receptor 3 isoform X1 [K05094; EC 2.7.10.1]
- fgfr4 (130095534): fibroblast growth factor receptor 4 isoform X1 [K05095; EC 2.7.10.1]
- pdgfra (130097535): platelet-derived growth factor receptor alpha [K04363; EC 2.7.10.1]
- pdgfrb (130086544): platelet-derived growth factor receptor beta [K05089; EC 2.7.10.1]
- fn1a (130078234): fibronectin 1a [K05717]
- itga1 (130087055): integrin alpha-1 [K06480]
- itga2.2 (130087140): integrin alpha-2 [K06481]
- itga2b (130075278): integrin alpha-IIb [K06476]
- itga3a (130075839): LOW QUALITY PROTEIN: integrin alpha-3 [K06482]
- itga3b (130080551): integrin alpha-3b [K06482]
- itga4 (130100277): integrin alpha-4 isoform X1 [K06483]
- itga5 (130090497): integrin alpha-5 [K06484]
- itga6a (130102875): integrin alpha-6 isoform X1 [K06485]
- itga6l (130103924): integrin alpha-6 [K06485]
- itga6b (130087858): integrin alpha-6b isoform X1 [K06485]
- itga7 (130086285): integrin alpha-7 [K06583]
- itga8 (130069276): integrin alpha-8 [K06584]
- itga9 (130085084): integrin alpha-9 [K06585]
- itga11a (130082984): integrin alpha-11a isoform X1 [K06587]
- itga11b (130070519): integrin alpha-11 isoform X1 [K06587]
- itgav (130076678): integrin alpha-V [K06487]
- zmp:0000001082 (130097405): integrin alpha-D [K05718]
- 130097410: integrin alpha-L-like isoform X1 [K05718]
- 130080441: integrin alpha-X-like [K06461]
- 130080608: integrin alpha-X-like [K06461]
- 130080610: integrin alpha-X-like [K06461]
- 130080612: integrin alpha-M-like [K06461]
- itgae.2 (130077814): LOW QUALITY PROTEIN: integrin alpha-E [K06524]
- itgb1a (130072095): integrin beta-1a isoform X1 [K05719]
- itgb2 (130072024): integrin beta-2 [K06464]
- itgb3a (130075291): integrin beta-3a [K06493]
- itgb3b (130088714): integrin beta-3b isoform X1 [K06493]
- itgb4 (130091668): integrin beta-4 isoform X1 [K06525]
- itgb5 (130085892): integrin beta-5 isoform X1 [K06588]
- itgb6 (130086667): integrin beta-6 [K06589]
- itgb7 (130087543): integrin beta-7 [K06590]
- kng1 (130101984): kininogen-1 [K03898]
- bdkrb1 (130075765): B1 bradykinin receptor [K03916]
- bdkrb2 (130075766): B2 bradykinin receptor [K03916]
- si:dkey-63b1.1 (130096196): B2 bradykinin receptor [K03916]
- chrm1b (130072639): muscarinic acetylcholine receptor M1 [K04129]
- chrm1a (130084829): muscarinic acetylcholine receptor M3 [K04129]
- chrm2b (130104500): muscarinic acetylcholine receptor M2 [K04130]
- chrm2a (130080081): muscarinic acetylcholine receptor M2a [K04130]
- chrm3a (130070624): muscarinic acetylcholine receptor M1 [K04131]
- chrm3b (130079451): muscarinic acetylcholine receptor M3 [K04131]
- chrm4b (130073719): muscarinic acetylcholine receptor M2 [K04132]
- chrm4a (130078260): muscarinic acetylcholine receptor M4 [K04132]
- chrm5b (130075506): muscarinic acetylcholine receptor M5b [K04133]
- chrm5a (130071837): muscarinic acetylcholine receptor M5a [K04133]
- c5 (130071455): complement C5 isoform X1 [K03994]
- c7a (130072432): complement component C7 [K03996]
- c8a (130100377): complement component C8 alpha chain [K03997]
- c8b (130100385): LOW QUALITY PROTEIN: complement component C8 beta chain [K03998]
- c8g (130087625): complement component C8 gamma chain [K03999]
- c9 (130101615): complement component C9 [K04000]
- gna12a (130095021): guanine nucleotide-binding protein subunit alpha-12a isoform X1 [K04346]
- gna13b (130075835): guanine nucleotide-binding protein subunit alpha-13b [K04639]
- gna13a (130088630): guanine nucleotide-binding protein subunit alpha-13a [K04639]
- gng12a (130094484): guanine nucleotide-binding protein G(I)/G(S)/G(O) subunit gamma-12a [K04347]
- gng12b (130081245): guanine nucleotide-binding protein G(I)/G(S)/G(O) subunit gamma-12 [K04347]
- fgd1 (130099537): FYVE, RhoGEF and PH domain-containing protein 1 isoform X1 [K05720]
- fgd (130077374): faciogenital dysplasia isoform X1 [K05722]
- ptk2aa (130078415): protein tyrosine kinase 2aa isoform X1 [K05725; EC 2.7.10.2]
- ptk2ab (130097201): focal adhesion kinase 1 isoform X1 [K05725; EC 2.7.10.2]
- bcar1 (130088453): breast cancer anti-estrogen resistance protein 1 isoform X1 [K05726]
- crkl (130102251): crk-like protein [K04438]
- crk (130096780): adapter molecule crk [K04438]
- 130090636: dedicator of cytokinesis protein 1-like [K13708]
- dock1 (130104177): dedicator of cytokinesis protein 1 isoform X1 [K13708]
- src (130076248): proto-oncogene tyrosine-protein kinase Src isoform X1 [K05704; EC 2.7.10.2]
- sos1 (130077699): son of sevenless homolog 1 isoform X1 [K03099]
- sos2 (130088251): son of sevenless homolog 2 [K03099]
- hrasb (130091247): HRas proto-oncogene, GTPase b [K02833]
- hrasa (130086014): HRas proto-oncogene, GTPase a [K02833]
- zgc:55558 (130075255): GTPase KRas [K07827]
- kras (130086042): GTPase KRas isoform X1 [K07827]
- nras (130091702): GTPase NRas [K07828]
- rras2 (130102615): ras-related protein R-Ras2 isoform X1 [K07830]
- rras (130088488): ras-related protein R-Ras [K07830]
- mrasb (130101066): ras-related protein M-Ras [K07831]
- arhgef6 (130077197): rho guanine nucleotide exchange factor 6 isoform X1 [K05729]
- pik3ca (130083550): phosphatidylinositol 4,5-bisphosphate 3-kinase catalytic subunit alpha isoform [K00922; EC 2.7.1.153]
- pik3cd (130074061): phosphatidylinositol 4,5-bisphosphate 3-kinase catalytic subunit delta isoform [K00922; EC 2.7.1.153]
- pik3cb (130104548): phosphatidylinositol 4,5-bisphosphate 3-kinase catalytic subunit beta isoform isoform X1 [K00922; EC 2.7.1.153]
- 130091371: phosphatidylinositol 3-kinase regulatory subunit gamma isoform X1 [K02649]
- pik3r2 (130070871): phosphatidylinositol 3-kinase regulatory subunit beta [K02649]
- pik3r1 (130099701): phosphatidylinositol 3-kinase regulatory subunit alpha isoform X1 [K02649]
- vav3b (130089599): guanine nucleotide exchange factor VAV3b isoform X1 [K05730]
- vav3a (130084048): guanine nucleotide exchange factor VAV3 isoform X1 [K05730]
- vav2 (130102301): guanine nucleotide exchange factor VAV2 isoform X1 [K05730]
- 130076425: proto-oncogene vav-like isoform X1 [K05730]
- tiam1a (130082822): rho guanine nucleotide exchange factor TIAM1 isoform X1 [K05731]
- braf (130089912): serine/threonine-protein kinase B-raf isoform X1 [K04365; EC 2.7.11.1]
- raf1b (130100901): RAF proto-oncogene serine/threonine-protein kinase isoform X1 [K04366; EC 2.7.11.1]
- raf1a (130094731): raf-1 proto-oncogene, serine/threonine kinase a isoform X1 [K04366; EC 2.7.11.1]
- mos (130077803): proto-oncogene serine/threonine-protein kinase mos [K04367; EC 2.7.11.1]
- map2k1 (130087752): dual specificity mitogen-activated protein kinase kinase 1 [K04368; EC 2.7.12.2]
- map2k2a (130089196): dual specificity mitogen-activated protein kinase kinase 2a [K04369; EC 2.7.12.2]
- mapk3 (130090659): mitogen-activated protein kinase 3 [K04371; EC 2.7.11.24]
- mapk1 (130088093): mitogen-activated protein kinase 1 [K04371; EC 2.7.11.24]
- akt3a (130073024): RAC-gamma serine/threonine-protein kinase [K04456; EC 2.7.11.1]
- akt1 (130085687): RAC-alpha serine/threonine-protein kinase [K04456; EC 2.7.11.1]
- 130086533: RAC-alpha serine\/threonine-protein kinase isoform X1 [K04456; EC 2.7.11.1]
- akt2 (130078309): RAC-beta serine/threonine-protein kinase [K04456; EC 2.7.11.1]
- rgcc (130086070): regulator of cell cycle RGCC isoform X1 [K26108]
- si:dkey-27i16.2 (130099487): regulator of cell cycle RGCC-like [K26108]
- arhgef1 (130101943): rho guanine nucleotide exchange factor 1b isoform X1 [K12330]
- arhgef12b (130086737): rho guanine nucleotide exchange factor 12 isoform X1 [K07532]
- arhgef12a (130096730): rho guanine nucleotide exchange factor 12 isoform X1 [K07532]
- arhgap35b (130072657): rho GTPase-activating protein 35 [K05732]
- arhgap35a (130095737): rho GTPase-activating protein 35 [K05732]
- 130072741: Ras homolog gene family, member A [K04513]
- rhoaa (130091644): rho-related GTP-binding protein RhoA-A [K04513]
- rhoab (130094564): rho-related GTP-binding protein RhoA-B [K04513]
- rhocb (130094565): rho-related GTP-binding protein RhoA-D [K04513]
- rhoca (130104170): ras homolog family member Ca [K04513]
- rhoac (130104215): rho-related GTP-binding protein RhoA-C [K04513]
- 130084982: ras-related C3 botulinum toxin substrate 1-like [K04392]
- 130084983: ras-related C3 botulinum toxin substrate 1-like [K04392]
- 130084984: ras-related C3 botulinum toxin substrate 1-like [K04392]
- 130105874: ras-related C3 botulinum toxin substrate 1-like [K04392]
- rac1a (130080498): ras-related C3 botulinum toxin substrate 1 [K04392]
- rac2 (130077386): ras-related C3 botulinum toxin substrate 2 [K07860]
- rac3a (130075850): ras-related C3 botulinum toxin substrate 3a [K07861]
- rac3b (130080630): ras-related C3 botulinum toxin substrate 3b isoform X1 [K07861]
- cdc42l (130090848): cell division cycle 42, like [K04393]
- pak1 (130100435): serine/threonine-protein kinase PAK 1 isoform X1 [K04409; EC 2.7.11.1]
- pak2b (130073563): serine/threonine-protein kinase PAK 2b isoform X1 [K04410; EC 2.7.11.1]
- pak2a (130071518): serine/threonine-protein kinase PAK 2a [K04410; EC 2.7.11.1]
- 130082480: serine/threonine-protein kinase PAK 3 isoform X1 [K05733; EC 2.7.11.1]
- pak4 (130096796): serine/threonine-protein kinase PAK 4 [K05734; EC 2.7.11.1]
- 130085684: serine/threonine-protein kinase PAK 6 [K05735; EC 2.7.11.1]
- pak6b (130082326): serine/threonine-protein kinase PAK 6b [K05735; EC 2.7.11.1]
- arhgef7b (130084920): rho guanine nucleotide exchange factor 7b isoform X1 [K13710]
- arhgef7a (130076118): rho guanine nucleotide exchange factor 7a isoform X1 [K13710]
- git1 (130104514): ARF GTPase-activating protein GIT1 isoform X1 [K05737]
- rock1 (130099530): rho-associated protein kinase 1 [K04514; EC 2.7.11.39]
- rock2a (130073190): rho-associated protein kinase 2 isoform X1 [K17388; EC 2.7.11.39]
- rock2b (130102978): rho-associated protein kinase 2b isoform X1 [K17388; EC 2.7.11.39]
- mylk5 (130072810): myosin light chain kinase, smooth muscle isoform X1 [K00907; EC 2.7.11.18]
- mylkb (130101283): myosin light chain kinase, smooth muscle isoform X1 [K00907; EC 2.7.11.18]
- mylk3 (130083409): myosin light chain kinase 3 isoform X1 [K00907; EC 2.7.11.18]
- mylk2 (130075479): myosin light chain kinase 2, skeletal/cardiac muscle [K00907; EC 2.7.11.18]
- mylk4b (130091829): myosin light chain kinase family member 4 isoform X1 [K00907; EC 2.7.11.18]
- mylka (130086096): myosin light chain kinase, smooth muscle isoform X1 [K00907; EC 2.7.11.18]
- mylk4a (130099935): myosin light chain kinase 2, skeletal/cardiac muscle isoform X1 [K00907; EC 2.7.11.18]
- 130084190: myosin light chain kinase, smooth muscle-like [K00907; EC 2.7.11.18]
- ppp1cc (130101112): serine/threonine-protein phosphatase PP1-gamma catalytic subunit A [K06269; EC 3.1.3.16]
- ppp1cb (130073454): serine/threonine-protein phosphatase PP1-beta catalytic subunit [K06269; EC 3.1.3.16]
- 130079564: serine/threonine-protein phosphatase PP1-beta catalytic subunit-like [K06269; EC 3.1.3.16]
- ppp1caa (130097247): protein phosphatase 1, catalytic subunit, alpha isozyme a [K06269; EC 3.1.3.16]
- ppp1cab (130082409): protein phosphatase 1, catalytic subunit, alpha isozyme b [K06269; EC 3.1.3.16]
- zmp:0000001167 (130106485): protein phosphatase 1 regulatory subunit 12A [K06270]
- ppp1r12a (130082647): protein phosphatase 1 regulatory subunit 12A isoform X1 [K06270]
- 130073010: protein phosphatase 1 regulatory subunit 12B isoform X1 [K12329]
- myl2a (130101114): myosin regulatory light chain 2a [K10351]
- myl2b (130091476): myosin, light chain 2b, regulatory, cardiac, slow [K10351]
- myl7 (130081877): myosin regulatory light chain 2, atrial isoform [K12754]
- myl9b (130072973): myosin regulatory light polypeptide 9b [K12755]
- myl9a (130069850): myosin regulatory light polypeptide 9 [K12755]
- myl10 (130105530): myosin regulatory light chain 10 [K12756]
- myl12.1 (130090471): myosin, light chain 12, genome duplicate 1 [K12757]
- myl12.2 (130101680): myosin, light chain 12, genome duplicate 2 [K12757]
- mylpfb (130087366): myosin regulatory light chain 2, skeletal muscle [K12758]
- mylpfa (130088460): myosin regulatory light chain 2, skeletal muscle [K12758]
- myh10 (130101317): myosin-10 isoform X1 [K10352]
- myh9a (130101318): myosin-9a isoform X1 [K10352]
- myh11a (130101379): myosin-11a isoform X1 [K10352]
- diaph2 (130103916): protein diaphanous homolog 2 [K05741]
- slc9a1b (130076378): sodium/hydrogen exchanger 1b isoform X1 [K05742]
- slc9a1a (130069821): sodium/hydrogen exchanger 1 [K05742]
- pip5k1cb (130075344): phosphatidylinositol-4-phosphate 5-kinase, type I, gamma b [K00889; EC 2.7.1.68]
- pip5k1bb (130091695): phosphatidylinositol 4-phosphate 5-kinase type-1 beta [K00889; EC 2.7.1.68]
- pip5k1ba (130076585): phosphatidylinositol-4-phosphate 5-kinase, type I, beta a [K00889; EC 2.7.1.68]
- pip5k1ab (130070467): phosphatidylinositol 4-phosphate 5-kinase type-1 alpha isoform X1 [K00889; EC 2.7.1.68]
- pip5k1aa (130097399): phosphatidylinositol-4-phosphate 5-kinase, type I, alpha, a isoform X1 [K00889; EC 2.7.1.68]
- pip5k1ca (130089250): phosphatidylinositol 4-phosphate 5-kinase type-1 gamma isoform X1 [K00889; EC 2.7.1.68]
- pip4k2ca (130090573): phosphatidylinositol 5-phosphate 4-kinase type-2 gamma [K00920; EC 2.7.1.149]
- pip4k2cb (130086234): phosphatidylinositol 5-phosphate 4-kinase type-2 gamma [K00920; EC 2.7.1.149]
- pip4k2aa (130087647): phosphatidylinositol 5-phosphate 4-kinase type-2 alpha [K00920; EC 2.7.1.149]
- pip4k2ab (130070919): phosphatidylinositol 5-phosphate 4-kinase type-2 alpha isoform X1 [K00920; EC 2.7.1.149]
- pikfyve (130076870): 1-phosphatidylinositol 3-phosphate 5-kinase isoform X1 [K00921; EC 2.7.1.150]
- limk1a (130104234): LIM domain kinase 1a isoform X1 [K05743; EC 2.7.11.1]
- limk1b (130095455): LIM domain kinase 1 [K05743; EC 2.7.11.1]
- limk2 (130097102): LIM domain kinase 2 [K05744; EC 2.7.11.1]
- diaph3 (130083579): protein diaphanous homolog 3 [K05745]
- zgc:158689 (130090541): brain-specific angiogenesis inhibitor 1-associated protein 2 [K05627]
- baiap2b (130069676): brain-specific angiogenesis inhibitor 1-associated protein 2 isoform X1 [K05627]
- baiap2a (130106274): brain-specific angiogenesis inhibitor 1-associated protein 2a isoform X1 [K05627]
- enah (130103290): protein enabled homolog isoform X1 [K05746]
- wasla (130105750): WASP like actin nucleation promoting factor a isoform X1 [K23612]
- waslb (130080056): WASP like actin nucleation promoting factor b isoform X1 [K23612]
- wasf2 (130084251): wiskott-Aldrich syndrome protein family member 2 [K05748]
- cyfip2 (130090921): cytoplasmic FMR1-interacting protein 2 isoform X1 [K05749]
- cyfip1 (130087582): cytoplasmic FMR1-interacting protein 1 homolog [K05749]
- nckap1l (130073801): nck-associated protein 1-like [K05750]
- 130072016: nck-associated protein 1 [K05750]
- abi2b (130101385): abl interactor 2b isoform X1 [K05751]
- abi2a (130085749): abl interactor 2a isoform X1 [K05751]
- brk1 (130083533): probable protein BRICK1 [K05752]
- wasf1 (130082317): actin-binding protein WASF1 [K05753]
- actr2b (130084421): actin-related protein 2-B [K17260]
- actr2a (130087343): LOW QUALITY PROTEIN: actin-related protein 2-A [K17260]
- zgc:101810 (130081735): actin-related protein 2-A [K17260]
- actr3b (130084418): actin-related protein 3B [K18584]
- actr3 (130105367): actin-related protein 3 [K18584]
- zgc:86896 (130075849): actin-related protein 2/3 complex subunit 1A [K05757]
- arpc1a (130095017): actin-related protein 2/3 complex subunit 1A [K05757]
- arpc1b (130095018): actin-related protein 2/3 complex subunit 1B [K05757]
- arpc2 (130105473): actin-related protein 2/3 complex subunit 2 [K05758]
- arpc3 (130102258): actin-related protein 2/3 complex subunit 3 [K05756]
- arpc4l (130086686): actin related protein 2/3 complex, subunit 4, like [K05755]
- arpc4 (130087514): actin-related protein 2/3 complex subunit 4 [K05755]
- arpc5lb (130101628): actin related protein 2/3 complex, subunit 5-like, b [K05754]
- arpc5b (130103184): actin-related protein 2/3 complex subunit 5b [K05754]
- arpc5a (130079422): actin-related protein 2/3 complex subunit 5a [K05754]
- arpc5la (130081897): actin related protein 2/3 complex, subunit 5-like, a [K05754]
- actb1 (130091060): actin, cytoplasmic 1 [K05692]
- actb2 (130095006): actin, cytoplasmic 2 [K05692]
- pfn2b (130093333): profilin-2 isoform X1 [K05759]
- pfn2a (130096611): profilin 2a isoform X1 [K05759]
- pfn1 (130071738): profilin-1 [K05759]
- pfn4 (130100744): profilin-4 [K05759]
- pxnb (130091484): fibronectin type III domain-containing protein 1 isoform X1 [K05760]
- pxna (130088196): paxillin a [K05760]
- ezrb (130096033): ezrin b [K08007]
- ezra (130080209): ezrin a isoform X1 [K08007]
- 130087734: radixin [K05762]
- msna (130091924): moesin a isoform X1 [K05763]
- tmsb4x (130072547): thymosin beta-4 [K05764]
- tmsb2 (130095188): thymosin beta isoform X1 [K05764]
- 130087809: thymosin beta-11 [K05764]
- cfl1l (130086801): non-muscle cofilin 1-like [K05765]
- cfl2 (130089020): cofilin-2 [K05765]
- ssh1b (130101619): protein phosphatase Slingshot homolog 1 isoform X1 [K05766; EC 3.1.3.16, 3.1.3.48]
- ssh2a (130104515): protein phosphatase Slingshot homolog 2 isoform X1 [K05766; EC 3.1.3.16, 3.1.3.48]
- si:ch211-203d1.3 (130095143): protein phosphatase Slingshot homolog 3 [K05766; EC 3.1.3.16, 3.1.3.48]
- ssh2b (130095410): protein phosphatase Slingshot homolog 2b isoform X1 [K05766; EC 3.1.3.16, 3.1.3.48]
- ssh1a (130097115): protein phosphatase Slingshot homolog 1 isoform X1 [K05766; EC 3.1.3.16, 3.1.3.48]
- vcla (130089638): vinculin a isoform X1 [K05700]
- vclb (130077177): vinculin b [K05700]
- iqgap1 (130091215): ras GTPase-activating-like protein IQGAP1 [K16848]
- iqgap2 (130069469): ras GTPase-activating-like protein IQGAP2 [K05767]
- iqgap3 (130078178): ras GTPase-activating-like protein IQGAP3 [K05767]
- gsna (130102270): gelsolin a isoform X1 [K05768]
- scin (130084683): adseverin [K05768]
- scinlb (130094486): scinderin like b [K05768]
- gsnb (130071474): gelsolin b [K05768]
- scinla (130081248): scinderin like a [K05768]
- actn4 (130073171): alpha-actinin-4 isoform X1 [K05699]
- actn1 (130088253): alpha-actinin-1 isoform X1 [K05699]
- apc2 (130100912): adenomatous polyposis coli protein 2 [K02085]
- apc (130094949): adenomatous polyposis coli protein isoform X1 [K02085]
- arhgef4 (130089603): uncharacterized protein arhgef4 isoform X1 [K05769]
- spata13 (130083887): spermatogenesis-associated protein 13 [K05769]

## Compounds on the reference map, across all species
1-Acyl-sn-glycerol 3-phosphate; Acetylcholine; 1-Phosphatidyl-D-myo-inositol 4,5-bisphosphate; Phosphatidylinositol-3,4,5-trisphosphate; 1-Phosphatidyl-1D-myo-inositol 3,4-bisphosphate

## Related pathways
- MAPK signaling pathway; Focal adhesion; Adherens junction
